A KEGG organism pathway
Organism: Faecalibacterium taiwanense (Prokaryotes > Bacteria > Clostridia > Faecalibacterium)
Projected from a reference pathway through KEGG orthologs, so not all of it need apply to this organism.
Only part of this genome's gene assignments is listed here.

## Reaction sequence 1 (genes listed for only part of it)
Step 1: D-Glucose 1-phosphate => dTDP-glucose. dTTP + D-Glucose 1-phosphate <=> Diphosphate + dTDP-glucose (R02328, EC 2.7.7.24). Catalysed by glucose-1-phosphate thymidylyltransferase: rfbA (PXT33_011210).
Step 2: dTDP-glucose => dTDP-4-oxo-6-deoxy-D-glucose. dTDP-glucose <=> dTDP-4-oxo-6-deoxy-D-glucose + H2O (R06513, EC 4.2.1.46). Catalysed by dTDP-glucose 4,6-dehydratase: rfbB (PXT33_011200).
Step 3: dTDP-4-oxo-6-deoxy-D-glucose <=> dTDP-4-dehydro-beta-L-rhamnose (R06514, EC 5.1.3.13). Catalysed by dTDP-4-dehydrorhamnose 3,5-epimerase: rfbC (PXT33_002355).
Step 4: dTDP-4-dehydro-beta-L-rhamnose => dTDP-L-rhamnose. Reaction R02777.

This pathway is Polyketide sugar unit biosynthesis - Faecalibacterium taiwanense.
KEGG pathway ftk00523
Class: Metabolism > Metabolism of terpenoids and polyketides

## Modules complete in this genome
- dTDP-L-Rha biosynthesis, Glc-1P => dTDP-L-Rha (M00793)
